MapMan bin: Amino acid metabolism > degradation > branched-chain amino acid > leucine > hydroxymethylglutaryl-CoA lyase
Species: Phyllostachys edulis
Database: MapMan bin assignment (PLAZA 5.0)
Identifier: 4.2.7.5.2
Parent bin: Amino acid metabolism > degradation > branched-chain amino acid > leucine

Genes assigned to this bin (4):
PH02Gene09889, PH02Gene13203, PH02Gene20537, PH02Gene41554
